Citric Acid Cycle in Psychroflexus gondwanensis ACAM 44
Subsystem of EMBL GEMs Psychroflexus gondwanensis ACAM 44, a genome-scale metabolic model of Psychroflexus gondwanensis ACAM 44. It holds 10 reactions and 9 genes.
The model file names no subsystems; reactions are grouped by the subsystem or pathway that their identifiers have in BiGG, VMH, KEGG or MetaCyc, so a group may be only a fragment of its pathway.

reaction | equation | compartment | EC | gene rule | PMID
Oxoglutarate dehydrogenase (dihydrolipoamide S-succinyltransferase) | CoA + S Succinyldihydrolipoamide -> Succinyl-CoA + Dihydrolipoamide | cytosol | 2.3.1.61 | - | -
Succinyl-CoA synthetase (ADP-forming) | ATP + CoA + Succinate <-> ADP + Phosphate + Succinyl-CoA | cytosol | 6.2.1.5 | WP_003438823.1 and WP_003441257.1 | -
Fumarase | Fumarate + H2O <-> L-Malate | cytosol | 4.2.1.2 | WP_003437210.1 | -
Malate dehydrogenase | L-Malate + NAD+ <-> H+ + NADH + Oxaloacetate | cytosol | 1.1.1.37 | WP_003441002.1 | -
Citrate synthase | Acetyl-CoA + H2O + Oxaloacetate -> Citrate + CoA + H+ | cytosol | 2.3.3.3 | WP_003442631.1 | -
Aconitase | Citrate <-> Isocitrate | cytosol | 4.2.1.3 | WP_003438702.1 or WP_003441094.1 | -
Aconitase (half-reaction B, Isocitrate hydro-lyase) | Cis-Aconitate + H2O <-> Isocitrate | cytosol | 4.2.1.3 | WP_003438702.1 | -
Isocitrate dehydrogenase (NADP) | Isocitrate + NADP+ <-> 2-Oxoglutarate + CO2 + NADPH | cytosol | 1.1.1.42 | WP_003442152.1 | -
2 oxoglutarate decarboxylase | 2-Oxoglutarate + H+ -> CO2 + Succinic semialdehyde | cytosol | 4.1.1.71 | WP_003437085.1 | -
Aconitase (half-reaction A, Citrate hydro-lyase) | Citrate <-> Cis-Aconitate + H2O | cytosol | 4.2.1.3 | WP_003438702.1 | -

Genes: WP_003438702.1, WP_003441094.1, WP_003442631.1, WP_003437210.1, WP_003442152.1, WP_003441002.1, WP_003437085.1, WP_003438823.1, WP_003441257.1